# Drug metabolism - other enzymes - Bison bison bison (American bison)
KEGG pathway bbis00983
Organism: Bison bison bison (American bison) (Eukaryotes > Animals > Mammals > Artiodactyla)
Derived from the reference map by orthology, which does not show that the pathway is active here.
Class: Metabolism > Xenobiotics biodegradation and metabolism

## Reactions
- Capecitabine (JAN/USP/INN) => 5'-Deoxy-5-fluorocytidine. Capecitabine + H2O <=> 5'-Deoxy-5-fluorocytidine + 1-Pentanol + CO2 (R08220, EC 3.1.1.1). Catalysed by carboxylesterase 1: 105004331, 105004384; carboxylesterase 2: CES2 (104996724).
- 5'-Deoxy-5-fluorocytidine => Doxifluridine (JP19/INN). 5'-Deoxy-5-fluorocytidine + H2O <=> 5'-Deoxy-5-fluorouridine + Ammonia (R08221, EC 3.5.4.5). Catalysed by cytidine deaminase: CDA (104981071).
- 5,6-Dihydro-5-fluorouracil => alpha-Fluoro-beta-ureidopropionic acid. 5,6-Dihydro-5-fluorouracil + H2O <=> alpha-Fluoro-beta-ureidopropionic acid (R08227, EC 3.5.2.2). Catalysed by dihydropyrimidinase: DPYS (105005469).
- alpha-Fluoro-beta-ureidopropionic acid => alpha-Fluoro-beta-alanine. alpha-Fluoro-beta-ureidopropionic acid + H2O <=> alpha-Fluoro-beta-alanine + CO2 + Ammonia (R08228, EC 3.5.1.6). Catalysed by beta-ureidopropionase: UPB1 (104998231).
- Fluorouracil (JP19/USP/INN) <=> 5-Fluorouridine. 5-FU + alpha-D-Ribose 1-phosphate <=> 5-Fluorouridine + Orthophosphate (R08229, EC 2.4.2.3). Catalysed by uridine phosphorylase: UPP1 (104981799), UPP2 (105002412).
- 5-Fluorouridine => 5-Fluorouridine monophosphate. 5-Fluorouridine + ATP <=> 5-Fluorouridine monophosphate + ADP (R08232, EC 2.7.1.48). Catalysed by uridine kinase: UCKL1 (104986189), UCK1 (105000780), UCK2 (104997309).
- 5-Fluorouridine monophosphate => 5-Fluorouridine diphosphate. ATP + 5-Fluorouridine monophosphate <=> ADP + 5-Fluorouridine diphosphate (R11891, EC 2.7.4.14). Catalysed by UMP-CMP kinase: CMPK1 (104984610), 104991171.
- 5-Fluorouridine diphosphate => 5-Fluorodeoxyuridine diphosphate. 5-Fluorodeoxyuridine diphosphate + Thioredoxin disulfide + H2O <=> 5-Fluorouridine diphosphate + Thioredoxin (R11893, EC 1.17.4.1). Catalysed by ribonucleoside-diphosphate reductase subunit M1: RRM1 (104995548); ribonucleoside-diphosphate reductase subunit M2: RRM2B (105005486), RRM2 (104997355).
- 5-Fluorodeoxyuridine diphosphate => 5-Fluorodeoxyuridine triphosphate. ATP + 5-Fluorodeoxyuridine diphosphate <=> ADP + 5-Fluorodeoxyuridine triphosphate (R11895, EC 2.7.4.6). Catalysed by nucleoside-diphosphate kinase: NME7 (104986223), NME4 (104989280), 104990641, 104990642, NME3 (104996941), NME6 (104997251).
- 5-Fluorodeoxyuridine triphosphate => 5-Fluorodeoxyuridine monophosphate. 5-Fluorodeoxyuridine triphosphate + H2O <=> 5-Fluorodeoxyuridine monophosphate + Diphosphate (R11896, EC 3.6.1.23). Catalysed by dUTP diphosphatase: 104988266.
- 5-Fluorodeoxyuridine monophosphate => 5-Fluorodeoxyuridine diphosphate. ATP + 5-Fluorodeoxyuridine monophosphate <=> ADP + 5-Fluorodeoxyuridine diphosphate (R11892, EC 2.7.4.14). Catalysed by UMP-CMP kinase: CMPK1, 104991171.
- 5-Fluorouridine diphosphate => 5-Fluorouridine triphosphate. ATP + 5-Fluorouridine diphosphate <=> ADP + 5-Fluorouridine triphosphate (R11894, EC 2.7.4.6). Catalysed by nucleoside-diphosphate kinase: NME7, NME4, 104990641, 104990642, NME3, NME6.
- Floxuridine (USP/INN) => 5-Fluorodeoxyuridine monophosphate. 5-Fluorodeoxyuridine + ATP <=> 5-Fluorodeoxyuridine monophosphate + ADP (R08233, EC 2.7.1.21). Catalysed by thymidine kinase: TK1 (105000395), TK2 (104996734).
- Fluorouracil (JP19/USP/INN) => 5-Fluorouridine monophosphate. 5-FU + 5-Phospho-alpha-D-ribose 1-diphosphate <=> 5-Fluorouridine monophosphate + Diphosphate (R08231, EC 2.4.2.10). Catalysed by uridine monophosphate synthetase: UMPS (104984521).
- Mercaptopurine (INN) => 6-Thiourate. 6-Mercaptopurine + 2 H2O + 2 Oxygen <=> 6-Thiourate + 2 Hydrogen peroxide (R08235, EC 1.17.3.2). Catalysed by xanthine dehydrogenase/oxidase: XDH (104980936).
- Mercaptopurine (INN) => 6-Methylmercaptopurine. 6-Mercaptopurine + S-Adenosyl-L-methionine <=> 6-Methylmercaptopurine + S-Adenosyl-L-homocysteine (R08236, EC 2.1.1.67). Catalysed by thiopurine S-methyltransferase: TPMT (104995077).
- 6-Methylmercaptopurine => 6-Methylthiopurine 5'-monophosphate ribonucleotide. 6-Methylmercaptopurine + 5-Phospho-alpha-D-ribose 1-diphosphate <=> 6-Methylthiopurine 5'-monophosphate ribonucleotide + Diphosphate (R08238, EC 2.4.2.8). Catalysed by hypoxanthine phosphoribosyltransferase: 105004863, 104988262.
- Mercaptopurine (INN) => 6-Thioinosine-5'-monophosphate. 6-Mercaptopurine + 5-Phospho-alpha-D-ribose 1-diphosphate <=> 6-Thioinosine-5'-monophosphate + Diphosphate (R08237, EC 2.4.2.8). Catalysed by hypoxanthine phosphoribosyltransferase: 105004863, 104988262.
- 6-Thioinosine-5'-monophosphate => 6-Methylthiopurine 5'-monophosphate ribonucleotide. 6-Thioinosine-5'-monophosphate + S-Adenosyl-L-methionine <=> 6-Methylthiopurine 5'-monophosphate ribonucleotide + S-Adenosyl-L-homocysteine (R08239, EC 2.1.1.67). Catalysed by thiopurine S-methyltransferase: TPMT.
- 6-Thioinosine-5'-monophosphate => 6-Thioxanthine 5'-monophosphate. 6-Thioinosine-5'-monophosphate + NAD+ + H2O <=> 6-Thioxanthine 5'-monophosphate + NADH + H+ (R08240, EC 1.1.1.205). Catalysed by IMP dehydrogenase: IMPDH1 (104982349), IMPDH2 (104997223).
- 6-Thioxanthine 5'-monophosphate => 6-Thioguanosine monophosphate. 6-Thioxanthine 5'-monophosphate + ATP + L-Glutamine + H2O <=> 6-Thioguanosine monophosphate + AMP + Diphosphate + L-Glutamate (R08244, EC 6.3.5.2). Catalysed by GMP synthase (glutamine-hydrolysing): GMPS (104992019).
- 6-Thioguanosine monophosphate => 6-Methylthioguanosine monophosphate. 6-Thioguanosine monophosphate + S-Adenosyl-L-methionine <=> 6-Methylthioguanosine monophosphate + S-Adenosyl-L-homocysteine (R08246, EC 2.1.1.67). Catalysed by thiopurine S-methyltransferase: TPMT.
- 6-Mercaptopurine ribonucleoside triphosphate => 6-Thioinosine-5'-monophosphate. 6-Mercaptopurine ribonucleoside triphosphate + H2O <=> 6-Thioinosine-5'-monophosphate + Diphosphate (R08243, EC 3.6.1.66). Catalysed by XTP/dITP diphosphohydrolase: ITPA (104986064).
- Tioguanine (INN) => 6-Thioguanosine monophosphate. Thioguanine + 5-Phospho-alpha-D-ribose 1-diphosphate <=> 6-Thioguanosine monophosphate + Diphosphate (R08245, EC 2.4.2.8). Catalysed by hypoxanthine phosphoribosyltransferase: 105004863, 104988262.
- Isoniazid (JP19/USP/INN) => N-Acetylisoniazid. Acetyl-CoA + Isoniazid <=> CoA + N-Acetylisoniazid (R08248, EC 2.3.1.5). Catalysed by arylamine N-acetyltransferase: 104993240.
- N-Acetylisoniazid => Isonicotinic acid + Acetylhydrazine. N-Acetylisoniazid + H2O <=> Acetylhydrazine + Isonicotinic acid (R08249, EC 3.1.1.1). Catalysed by carboxylesterase 1: 105004331, 105004384.
- Acetylhydrazine => N,N'-Diacetylhydrazine. Acetyl-CoA + Acetylhydrazine <=> CoA + N,N'-Diacetylhydrazine (R08250, EC 2.3.1.5). Catalysed by arylamine N-acetyltransferase: 104993240.
- Hydrazine => Acetylhydrazine. Acetyl-CoA + Hydrazine <=> CoA + Acetylhydrazine (R11902, EC 2.3.1.5). Catalysed by arylamine N-acetyltransferase: 104993240.
- Acetylhydrazine => Hepatotoxins. Acetylhydrazine + NADPH + H+ + Oxygen <=> Hepatotoxins + NADP+ + H2O (R11904, EC 1.14.14.-). Catalysed by cytochrome P450 family 2 subfamily E1: 104984098.
- Hepatotoxins => R-S-Glutathione. Hepatotoxins + Glutathione <=> R-S-Glutathione (R11905, EC 2.5.1.18). Catalysed by glutathione S-transferase: 104992390, 104992391, 104992393, GSTA4 (104992394), 105005138, MGST2 (104981282), GSTM3 (104981662), 104981663, 104981664, 104981665, 104981667, 104981668, 104982614, MGST1 (105002207), GSTO2 (105002640), 105002642, 105002643, 105003033, 105003076, 105003120, MGST3 (104997305); glutathione S-transferase P: 104986954, GSTP1 (104987066).
- Isoniazid (JP19/USP/INN) => Hydrazine + Isonicotinic acid. Isoniazid + H2O <=> Isonicotinic acid + Hydrazine (R08251, EC 3.1.1.1). Catalysed by carboxylesterase 1: 105004331, 105004384.
- Irinotecan (INN) => SN-38. Irinotecan + H2O <=> SN-38 + 1,4'-Bipiperidine-1'-carboxylic acid (R08255, EC 3.1.1.1). Catalysed by carboxylesterase 1: 105004331, 105004384; carboxylesterase 2: CES2.
- SN-38 => SN38 glucuronide. SN-38 + UDP-glucuronate <=> SN38 glucuronide + UDP (R08259, EC 2.4.1.17). Catalysed by glucuronosyltransferase: 104989533, 104989555, 104984105, 104984106, 104997403, 104997404, 104997405, 104997407, 104997408, 104997409, 104997410, 104997412, 104997413.
- SN38 glucuronide => SN-38. SN38 glucuronide + H2O <=> SN-38 + D-Glucuronate (R08260, EC 3.2.1.31). Catalysed by beta-glucuronidase: GUSB (104986778), 104986779.
- NPC => SN-38. NPC + H2O <=> SN-38 + 4-Amino-1-piperidinecarboxylic acid (R08258, EC 3.1.1.1). Catalysed by carboxylesterase 1: 105004331, 105004384; carboxylesterase 2: CES2.
- Isoniazid (JP19/USP/INN) => Isonicotinoyl radical. Isoniazid + Hydrogen peroxide <=> Isonicotinoyl radical + Diimine + 2 H2O (R11906, EC 1.11.2.2). Catalysed by myeloperoxidase: MPO (105004105).

## Compounds on the reference map, across all species
NAD+; NADP+; R-S-Glutathione; 6-Mercaptopurine; 5-Fluorodeoxyuridine monophosphate; 6-Thioinosine-5'-monophosphate; Hydrazine; Fluoroacetate; Azathioprine; Isoniazid; Isonicotinic acid; Acetylhydrazine; N-Acetylisoniazid; Thioguanine; 5-FU; SN-38; SN38 glucuronide; 5-Fluorodeoxyuridine; Capecitabine; Tegafur; 5'-Deoxy-5-fluorouridine; Carmofur; APC; NPC; 6-Thiourate; 6-Methylmercaptopurine; 6-Methylthiopurine 5'-monophosphate ribonucleotide; 6-Mercaptopurine ribonucleoside 5'-diphosphate; 6-Mercaptopurine ribonucleoside triphosphate; 6-Thioxanthine 5'-monophosphate; 6-Thioguanosine monophosphate; 6-Methylthioguanosine monophosphate; 1-Methyl-4-nitroimidazole; N,N'-Diacetylhydrazine; Isonicotinylglycine; Isoniazid pyruvate; Isoniazid alpha-ketoglutaric acid; 5,6-Dihydro-5-fluorouracil; alpha-Fluoro-beta-ureidopropionic acid; alpha-Fluoro-beta-alanine; 5-Fluorouridine; 5-Fluorouridine monophosphate; 5'-Deoxy-5-fluorocytidine; Irinotecan; 5-Fluorouridine diphosphate; 5-Fluorouridine triphosphate; 5-Fluorodeoxyuridine diphosphate; 5-Fluorodeoxyuridine triphosphate; Isonicotinoyl radical; Hepatotoxins; Isonicotinoyl-NAD adduct; Isonicotinoyl-NADP adduct
